Lipoprotein biosynthesis (diacylglyceryl transfer) in Rossellomorea marisflavi

Class: Protein modification. Proteins placed by automatic annotation (unreviewed entries).

Member: phosphatidylglycerol--prolipoprotein diacylglyceryl transferase (EC 2.5.1.145). Genes: lgt (AF331_16160, A0A0M0G277)
  L-cysteinyl-[prolipoprotein] + a 1,2-diacyl-sn-glycero-3-phospho-(1'-sn-glycerol) = an S-1,2-diacyl-sn-glyceryl-L-cysteinyl-[prolipoprotein] + sn-glycerol 1-phosphate + H(+) [RHEA:56712]
